Organism: Mycobacterium paraffinicum. Proteins placed by automatic annotation (unreviewed entries).

Sub-pathway: phenylpyruvate from prephenate
Step 1 of 1: prephenate dehydratase (EC 4.2.1.51). Genes: pheA (BRW65_12480, A0A1Q4HVP9)
  prephenate + H(+) = 3-phenylpyruvate + CO2 + H2O [RHEA:21648]

Pathway: L-phenylalanine biosynthesis (amino-acid biosynthesis) in Mycobacterium paraffinicum.
